Organism: Croceibacterium mercuriale. Proteins placed by automatic annotation (unreviewed entries).

Member: methylisocitrate lyase (EC 4.1.3.30). Genes: PK98_10310 (A0A0B2BZC2)
  (2S,3R)-3-hydroxybutane-1,2,3-tricarboxylate = pyruvate + succinate [RHEA:16809]

Pathway: propanoate degradation (organic acid metabolism) in Croceibacterium mercuriale.
